1-deoxy-D-xylulose 5-phosphate biosynthesis in Corynebacterium gallinarum

Class: Metabolic intermediate biosynthesis. Proteins placed by automatic annotation (unreviewed entries).

Sub-pathway: 1-deoxy-D-xylulose 5-phosphate from D-glyceraldehyde 3-phosphate and pyruvate
Step 1 of 1: 1-deoxy-D-xylulose-5-phosphate synthase (EC 2.2.1.7). Genes: dxs (H9627_08020, A0A8I0HP22)
  D-glyceraldehyde 3-phosphate + pyruvate + H(+) = 1-deoxy-D-xylulose 5-phosphate + CO2 [RHEA:12605]
